Thymidylate biosynthesis in Rhodospirillum rubrum ATCC 11170

Genome GCF_000013085.1 (Alphaproteobacteria); 5 of 7 orthologous groups present.

- NrdD, Anaerobic ribonucleoside-triphosphate reductase (COG1328; EC 1.1.98.6): RRU_RS06665 (WP_011389031.1, 673 aa)
  a ribonucleoside 5'-triphosphate + formate + H(+) = a 2'-deoxyribonucleoside 5'-triphosphate + CO2 + H2O
- Dcd, dCTP deaminase (COG0717; EC 3.5.4.13): RRU_RS14425 (WP_011390604.1, 195 aa)
  dCTP + H2O + H(+) = dUTP + NH4(+)
- Dut, dUTP pyrophosphatase (dUTPase) (COG0756; EC 3.6.1.23): RRU_RS14410 (WP_011390601.1, 154 aa)
  dUTP + H2O = dUMP + diphosphate + H(+)
- ThyX, Thymidylate synthase, FAD-dependent (COG1351; EC 2.1.1.148): RRU_RS14415 (WP_011390602.1, 285 aa)
  dUMP + (6R)-5,10-methylene-5,6,7,8-tetrahydrofolate + NADPH + H(+) = dTMP + (6S)-5,6,7,8-tetrahydrofolate + NADP(+)
- Tmk, Thymidylate kinase (COG0125; EC 2.7.4.9): RRU_RS05160 (WP_011388741.1, 197 aa), RRU_RS06715 (WP_237703868.1, 1490 aa), RRU_RS08835 (WP_014626229.1, 220 aa)
  dTMP + ATP = dTDP + ADP
Not found in this genome: Dut2 (COG4508), ThyA (COG0207)
